Organism: Phyllostachys edulis
Source: MapMan bin assignment (PLAZA 5.0)

Genes assigned to this bin (1):
- PH02Gene12234

MapMan bin: Cell cycle organisation > organellar DNA replication > DNA gyrase complex > subunit B
Identifier: 13.5.3.2
Parent bin: Cell cycle organisation > organellar DNA replication > DNA gyrase complex
